Cardiolipin biosynthesis

Organism: Marchantia polymorpha
Source: Plant Reactome R-MPO-1119260; GO: cardiolipin biosynthetic process (GO:0032049)

Inferred computationally, by protein orthology, from the curated rice pathway; names of forms and residue numbers follow that pathway's proteins.

Part of: Fatty acid and lipid metabolism

Steps in order:

Reaction 1: CDP-DAG synthesis
Equation: CTP [cytosol] + PA [cytosol] => CDP-DAG [endoplasmic reticulum membrane] + PPi [cytosol]
Catalysed by: Phosphatidate cytidylyltransferase [endoplasmic reticulum membrane], phosphatidate cytidylyltransferase activity (EC 2.7.7.41)
Where:
  PA = phosphatidate(2-)
  CDP-DAG = CDP-diacylglycerol(2-)
  Phosphatidate cytidylyltransferase = any of Mp4g17960, Mp4g23970
Follows, from another pathway: Synthesis of phosphatidic acid (in Phospholipid biosynthesis I)
Followed by: step 2
Leads on, in another pathway, to: Synthesis of phosphatidylserine (in Phospholipid biosynthesis I)

Reaction 2: CDP-diacylglycerol+glycerol-3-phosphate-->phosphatidylglycerol phosphate+CMP
Equation: CDP-DAG [mitochondrial inner membrane] + G3P [mitochondrial matrix] => CMP [mitochondrial matrix] + Phosphatidylglycerol phosphate [mitochondrial inner membrane]
Catalysed by: Mp2g22460 [mitochondrial inner membrane], CDP-diacylglycerol-glycerol-3-phosphate 3-phosphatidyltransferase activity (EC 2.7.8.5)
Where:
  G3P = sn-glycerol 3-phosphate(2-)
  CMP = cytidine 5'-monophosphate(2-)
Followed by: step 3

Reaction 3: phosphatidylglycerol-phosphate+H2O-->phosphatidyl-glycerol+phosphate
Equation: H2O [mitochondrial matrix] + Phosphatidylglycerol phosphate [mitochondrial inner membrane] => Pi [mitochondrial matrix] + L-1-phosphatidyl-glycerol [mitochondrial inner membrane]
Catalysed by: Phosphatidylglycerophosphatase (Mp5g09180) [mitochondrial matrix], phosphatidylglycerophosphatase activity (EC 3.1.3.27)
Where:
  L-1-phosphatidyl-glycerol = an L-1-phosphatidyl-glycerol
Followed by: step 4

Reaction 4: phosphatidyl-glycerol+CDP-diacylglycerol-->Cardiolipin+CMP
Equation: L-1-phosphatidyl-glycerol [mitochondrial inner membrane] + CDP-DAG [mitochondrial inner membrane] => cardiolipin [mitochondrial inner membrane] + CMP [mitochondrial matrix]
Catalysed by: Mp4g06340 [mitochondrial inner membrane], cardiolipin synthase activity (EC 2.7.8)

Participating genes (5): Mp2g22460, Mp4g06340, Mp4g17960, Mp4g23970, Mp5g09180